L-arginine biosynthesis in Companilactobacillus mindensis DSM 14500

Class: Amino-acid biosynthesis. Proteins placed by automatic annotation (unreviewed entries).

Sub-pathway: N(2)-acetyl-L-ornithine from L-glutamate
Step 1 of 4: amino-acid N-acetyltransferase (EC 2.3.1.1); glutamate N-acetyltransferase (EC 2.3.1.35). Genes: argJ (FD29_GL002098, A0A0R1QME7)
  L-glutamate + acetyl-CoA = N-acetyl-L-glutamate + CoA + H(+) [RHEA:24292]
  N(2)-acetyl-L-ornithine + L-glutamate = N-acetyl-L-glutamate + L-ornithine [RHEA:15349]
Step 2 of 4: acetylglutamate kinase (EC 2.7.2.8). Genes: argB (FD29_GL002099, A0A0R1QLW3)
  N-acetyl-L-glutamate + ATP = N-acetyl-L-glutamyl 5-phosphate + ADP [RHEA:14629]
Step 3 of 4: N-acetyl-gamma-glutamyl-phosphate reductase (EC 1.2.1.38). Genes: argC (FD29_GL002097, A0A0R1QWN3)
  N-acetyl-L-glutamate 5-semialdehyde + phosphate + NADP(+) = N-acetyl-L-glutamyl 5-phosphate + NADPH + H(+) [RHEA:21588]
Step 4 of 4: acetylornithine transaminase (EC 2.6.1.11). Genes: argD (FD29_GL002100, A0A0R1QN60)
  N(2)-acetyl-L-ornithine + 2-oxoglutarate = N-acetyl-L-glutamate 5-semialdehyde + L-glutamate [RHEA:18049]

Sub-pathway: carbamoyl phosphate from bicarbonate
Step 1 of 1: carbamoyl-phosphate synthase (glutamine-hydrolyzing) (EC 6.3.5.5). Genes: carA (FD29_GL000254, A0A0R1QTT2)
  hydrogencarbonate + L-glutamine + 2 ATP + H2O = carbamoyl phosphate + L-glutamate + 2 ADP + phosphate + 2 H(+) [RHEA:18633]
  L-glutamine + H2O = L-glutamate + NH4(+) [RHEA:15889]
Step 1 of 1: carbamoyl-phosphate synthase (glutamine-hydrolyzing) (EC 6.3.5.5); carbamoyl-phosphate synthase (ammonia) (EC 6.3.4.16). Genes: carB (FD29_GL000253, A0A0R1QM79)
  hydrogencarbonate + L-glutamine + 2 ATP + H2O = carbamoyl phosphate + L-glutamate + 2 ADP + phosphate + 2 H(+) [RHEA:18633]
  hydrogencarbonate + NH4(+) + 2 ATP = carbamoyl phosphate + 2 ADP + phosphate + 2 H(+) [RHEA:18029]

Sub-pathway: L-arginine from L-ornithine and carbamoyl phosphate
Step 2 of 3: argininosuccinate synthase (EC 6.3.4.5). Genes: argG (FD29_GL001651, A0A0R1QNB6)
  L-citrulline + L-aspartate + ATP = 2-(N(omega)-L-arginino)succinate + AMP + diphosphate + H(+) [RHEA:10932]
Step 3 of 3: argininosuccinate lyase (EC 4.3.2.1). Genes: argH (FD29_GL001652, A0A0R1QIQ6)
  2-(N(omega)-L-arginino)succinate = fumarate + L-arginine [RHEA:24020]
